# Hedgehog signaling pathway - fly - Drosophila melanogaster (fruit fly)
KEGG pathway dme04341
Organism: Drosophila melanogaster (fruit fly) (Eukaryotes > Animals > Insects > Diptera)
The steps and any description are KEGG's general ones. This genome's genes are matched to them by orthology.
Class: Environmental Information Processing > Signal transduction

Hedgehog (Hh) signaling plays essential roles in embryonic development and adult tissue homeostasis. It is first elucidated by genetic studies in Drosophila and the core of the Hh signaling pathway is conserved in evolution. The Hh signaling components include an important complex composed of Cos2, Fu, SuFu and Ci. In the absence of Hh, Ptc inhibits Smo and the complex promotes the formation of the Ci's repressor form CiR. In the presentation of Hh, binding Hh to Ptc relieves Smo repression, which results in Ci's activation and then the increased transcription of Hh target genes in the nucleus.

Interactions and regulation:
* ptc inhibits smo.
* hh binds ihog and boi.
* hh activates ptc by binding.
* ihog binds ptc.
* boi binds ptc.
* Su(fu) binds ci.
* cos binds ci, fu, Pka-C2/Pka-C1, CG12147 group (CG12147, CkIalpha, dco, CG2577, gish, CG7094) and sgg/gskt.
* sgg/gskt activates ci by phosphorylation.
* CG12147 group activates ci by phosphorylation.
* Pka-C2/Pka-C1 activates ci by phosphorylation.
* Smurf activates ptc.
* fu inhibits Su(fu).
* fu activates cos and ci by phosphorylation.
* Su(fu) inhibits ci.
* cos binds smo.
* CG12147 group activates smo by phosphorylation.
* Pka-C2/Pka-C1 activates smo by phosphorylation.
* Gprk2 activates smo by phosphorylation.
* The complex of slmb + Cul6/Cul1 + SkpC group (SkpC, SkpE, SkpF, SkpD, CG15800, SkpA, CG43089, SkpB) + Roc1a/Roc1b ubiquitinates ci.
* ci represses expression of rdx, ptc, dpp and en.
* The complex of Cul3 + rdx ubiquitinates ci.
* ci induces expression of rdx, ptc, dpp and en.

Genes:
* Cul6 (Dmel_CG11261): cullin 6 [K03347]
* rasp (Dmel_CG11495): rasp [K24678; EC 2.3.1.-]
* smo (Dmel_CG11561): smoothened [K06226]
* SkpC (Dmel_CG11941): SKP1-related C [K03094]
* SkpE (Dmel_CG11942): SKP1-related E [K03094]
* Pka-C2 (Dmel_CG12066): protein kinase, cAMP-dependent, catalytic subunit 2, isoform B [K04345; EC 2.7.11.11]
* CG12147 (Dmel_CG12147): uncharacterized protein [K08957; EC 2.7.11.1]
* SkpF (Dmel_CG12227): SKP1-related F [K03094]
* rdx (Dmel_CG12537): roadkill, isoform E [K10523]
* SkpD (Dmel_CG12700): SKP1-related D [K03094]
* CG15800 (Dmel_CG15800): uncharacterized protein [K03094]
* Roc1a (Dmel_CG16982): regulator of cullins 1a, isoform D [K03868; EC 2.3.2.32]
* SkpA (Dmel_CG16983): SKP1-related A, isoform H [K03094]
* Roc1b (Dmel_CG16988): regulator of cullins 1b [K03868; EC 2.3.2.32]
* cos (Dmel_CG1708): costa, isoform B [K06227]
* Gprk2 (Dmel_CG17998): G protein-coupled receptor kinase 2, isoform B [K08291; EC 2.7.11.16]
* Cul1 (Dmel_CG1877): cullin 1, isoform D [K03347]
* disp (Dmel_CG2019): dispatched [K24680]
* CkIalpha (Dmel_CG2028): casein kinase ialpha, isoform D [K08957; EC 2.7.11.1]
* dco (Dmel_CG2048): discs overgrown, isoform D [K08960; EC 2.7.11.1]
* ci (Dmel_CG2125): cubitus interruptus, isoform A [K16799]
* ptc (Dmel_CG2411): patched [K06225]
* CG2577 (Dmel_CG2577): uncharacterized protein [K08957; EC 2.7.11.1]
* sgg (Dmel_CG2621): shaggy, isoform B [K03083; EC 2.7.11.26]
* gskt (Dmel_CG31003): gasket [K03083; EC 2.7.11.26]
* boi (Dmel_CG32796): brother of ihog, isoform G [K20245]
* slmb (Dmel_CG3412): supernumerary limbs, isoform C [K03362]
* Cul3 (Dmel_CG42616): cullin 3, isoform C [K03869]
* CG43089 (Dmel_CG43089): uncharacterized protein, isoform B [K03094]
* Pka-C1 (Dmel_CG4379): protein kinase, cAMP-dependent, catalytic subunit 1, isoform D [K04345; EC 2.7.11.11]
* hh (Dmel_CG4637): hedgehog [K06224]
* Smurf (Dmel_CG4943): SMAD specific E3 ubiquitin protein ligase, isoform B [K04678; EC 2.3.2.26]
* Su(fu) (Dmel_CG6054): suppressor of fused [K06229]
* fu (Dmel_CG6551): fused [K06228; EC 2.7.11.1]
* gish (Dmel_CG6963): gilgamesh, isoform H [K08958; EC 2.7.11.1]
* CG7094 (Dmel_CG7094): uncharacterized protein [K08957; EC 2.7.11.1]
* SkpB (Dmel_CG8881): SKP1-related B [K03094]
* en (Dmel_CG9015): engrailed, isoform A [K09319]
* ihog (Dmel_CG9211): interference hedgehog [K20244]
* dpp (Dmel_CG9885): decapentaplegic, isoform A [K04662]

Related pathways:
* Ubiquitin mediated proteolysis

References:
* Wilson CW and Chuang PT. Mechanism and evolution of cytosolic Hedgehog signal transduction. Development 137:2079-94 (2010) doi:10.1242/dev.045021
* Briscoe J and Therond PP. The mechanisms of Hedgehog signalling and its roles in development and disease. Nat Rev Mol Cell Biol 14:416-29 (2013) doi:10.1038/nrm3598
* Aikin RA et al. The role of kinases in the Hedgehog signalling pathway. EMBO Rep 9:330-6 (2008) doi:10.1038/embor.2008.38
* Ingham PW et al. Mechanisms and functions of Hedgehog signalling across the metazoa. Nat Rev Genet 12:393-406 (2011) doi:10.1038/nrg2984
* Jiang J. Regulation of Hh/Gli signaling by dual ubiquitin pathways. Cell Cycle 5:2457-63 (2006) doi:10.4161/cc.5.21.3406
* Hsia EY et al. Regulation of Hedgehog signaling by ubiquitination. Front Biol (Beijing) 10:203-220 (2015) doi:10.1007/s11515-015-1343-5
* Zhang Q et al. A hedgehog-induced BTB protein modulates hedgehog signaling by degrading Ci/Gli transcription factor. Dev Cell 10:719-29 (2006) doi:10.1016/j.devcel.2006.05.004
* Zhou Z et al. Stability of HIB-Cul3 E3 ligase adaptor HIB Is Regulated by Self-degradation and Availability of Its Substrates. Sci Rep 5:12709 (2015) doi:10.1038/srep12709
